O-Antigen repeat unit biosynthesis - Mesobacillus jeotgali
KEGG pathway mjo00542
Organism: Mesobacillus jeotgali (Prokaryotes > Bacteria > Bacilli > Mesobacillus)
The steps and any description are KEGG's general ones. This genome's genes are matched to them by orthology.
Class: Metabolism > Glycan biosynthesis and metabolism

## Genes
- FOF60_21910: undecaprenyl/decaprenyl-phosphate alpha-N-acetylglucosaminyl 1-phosphate transferase [K02851; EC 2.7.8.33, 2.7.8.35]
